Pathway: Fatty acid biosynthesis - Microbacterium lemovicicum
KEGG pathway mlv00061
Organism: Microbacterium lemovicicum (Prokaryotes > Bacteria > Actinomycetota > Microbacterium)
Genes are placed on KEGG's reference pathway by orthology. The organism may not use every step.
Class: Metabolism > Lipid metabolism

## Fatty acid biosynthesis, initiation (module M00082, partly present)
(1) Acetyl-CoA <=> Malonyl-CoA. ATP + Acetyl-CoA + HCO3- <=> ADP + Orthophosphate + Malonyl-CoA (R00742, EC 6.4.1.2). Catalysed by acetyl-CoA/propionyl-CoA/long-chain acyl-CoA carboxylase, biotin carboxylase, biotin carboxyl carrier protein: accC (CVS47_00722).
(2) Malonyl-CoA => Malonyl-[acyl-carrier protein]. Malonyl-CoA + Acyl-carrier protein <=> CoA + Malonyl-[acyl-carrier protein] (R01626, EC 2.3.1.39). Catalysed by [acyl-carrier-protein] S-malonyltransferase: fabD (CVS47_01491).
(3) From the substrate of step 1: Acetyl-CoA => Acetyl-[acyl-carrier protein]. Reaction R01624. No gene is listed for this step.
(4) Acetyl-[acyl-carrier protein] + Malonyl-[acyl-carrier protein] => Acetoacetyl-[acp]. Acetyl-[acyl-carrier protein] + Malonyl-[acyl-carrier protein] <=> Acetoacetyl-[acp] + CO2 + Acyl-carrier protein (R04355, EC 2.3.1.179). Catalysed by 3-oxoacyl-[acyl-carrier-protein] synthase II: fabF (CVS47_01494).
- Alternative to steps 3-4: Acetyl-CoA + Malonyl-[acyl-carrier protein] => Acetoacetyl-[acp]. Acetyl-CoA + Malonyl-[acyl-carrier protein] <=> Acetoacetyl-[acp] + CoA + CO2 (R10707, EC 2.3.1.180). Catalysed by 3-oxoacyl-[acyl-carrier-protein] synthase III: fabH_2 (CVS47_01492).

## Further reactions
- Acetoacetyl-[acp] <=> (3R)-3-Hydroxybutanoyl-[acyl-carrier protein]. (3R)-3-Hydroxybutanoyl-[acyl-carrier protein] + NADP+ <=> Acetoacetyl-[acp] + NADPH + H+ (R04533, EC 1.1.1.100). Catalysed by 3-oxoacyl-[acyl-carrier protein] reductase: fabG1 (CVS47_01260), fabG_3 (CVS47_02463), fabG_8 (CVS47_03266).
- Butyryl-[acp] + Malonyl-[acyl-carrier protein] => 3-Oxohexanoyl-[acp]. Butyryl-[acp] + Malonyl-[acyl-carrier protein] <=> 3-Oxohexanoyl-[acp] + CO2 + Acyl-carrier protein (R04952, EC 2.3.1.179). Catalysed by 3-oxoacyl-[acyl-carrier-protein] synthase II: fabF.
- 3-Oxohexanoyl-[acp] <=> (3R)-3-Hydroxyhexanoyl-[acyl-carrier protein]. (3R)-3-Hydroxyhexanoyl-[acyl-carrier protein] + NADP+ <=> 3-Oxohexanoyl-[acp] + NADPH + H+ (R04953, EC 1.1.1.100). Catalysed by 3-oxoacyl-[acyl-carrier protein] reductase: fabG1, fabG_3, fabG_8.
- Hexanoyl-[acp] + Malonyl-[acyl-carrier protein] => 3-Oxooctanoyl-[acp]. Hexanoyl-[acp] + Malonyl-[acyl-carrier protein] <=> 3-Oxooctanoyl-[acp] + CO2 + Acyl-carrier protein (R04957, EC 2.3.1.179). Catalysed by 3-oxoacyl-[acyl-carrier-protein] synthase II: fabF.
- 3-Oxooctanoyl-[acp] <=> (3R)-3-Hydroxyoctanoyl-[acyl-carrier protein]. (3R)-3-Hydroxyoctanoyl-[acyl-carrier protein] + NADP+ <=> 3-Oxooctanoyl-[acp] + NADPH + H+ (R04536, EC 1.1.1.100). Catalysed by 3-oxoacyl-[acyl-carrier protein] reductase: fabG1, fabG_3, fabG_8.
- Octanoyl-[acp] + Malonyl-[acyl-carrier protein] => 3-Oxodecanoyl-[acp]. Octanoyl-[acp] + Malonyl-[acyl-carrier protein] <=> 3-Oxodecanoyl-[acp] + CO2 + Acyl-carrier protein (R04960, EC 2.3.1.179). Catalysed by 3-oxoacyl-[acyl-carrier-protein] synthase II: fabF.
- 3-Oxodecanoyl-[acp] <=> (3R)-3-Hydroxydecanoyl-[acyl-carrier protein]. (3R)-3-Hydroxydecanoyl-[acyl-carrier protein] + NADP+ <=> 3-Oxodecanoyl-[acp] + NADPH (R04534, EC 1.1.1.100). Catalysed by 3-oxoacyl-[acyl-carrier protein] reductase: fabG1, fabG_3, fabG_8.
- Decanoyl-[acp] + Malonyl-[acyl-carrier protein] => 3-Oxododecanoyl-[acp]. Decanoyl-[acp] + Malonyl-[acyl-carrier protein] <=> 3-Oxododecanoyl-[acp] + CO2 + Acyl-carrier protein (R04963, EC 2.3.1.179). Catalysed by 3-oxoacyl-[acyl-carrier-protein] synthase II: fabF.
- 3-Oxododecanoyl-[acp] <=> (3R)-3-Hydroxydodecanoyl-[acyl-carrier protein]. (3R)-3-Hydroxydodecanoyl-[acyl-carrier protein] + NADP+ <=> 3-Oxododecanoyl-[acp] + NADPH + H+ (R04964, EC 1.1.1.100). Catalysed by 3-oxoacyl-[acyl-carrier protein] reductase: fabG1, fabG_3, fabG_8.
- Dodecanoyl-[acyl-carrier protein] + Malonyl-[acyl-carrier protein] => 3-Oxotetradecanoyl-[acp]. Dodecanoyl-[acyl-carrier protein] + Malonyl-[acyl-carrier protein] <=> 3-Oxotetradecanoyl-[acp] + CO2 + Acyl-carrier protein (R04726, EC 2.3.1.179). Catalysed by 3-oxoacyl-[acyl-carrier-protein] synthase II: fabF.
- 3-Oxotetradecanoyl-[acp] <=> (3R)-3-Hydroxytetradecanoyl-[acyl-carrier protein]. (3R)-3-Hydroxytetradecanoyl-[acyl-carrier protein] + NADP+ <=> 3-Oxotetradecanoyl-[acp] + NADPH + H+ (R04566, EC 1.1.1.100). Catalysed by 3-oxoacyl-[acyl-carrier protein] reductase: fabG1, fabG_3, fabG_8.
- Tetradecanoyl-[acp] + Malonyl-[acyl-carrier protein] => 3-Oxohexadecanoyl-[acp]. Tetradecanoyl-[acp] + Malonyl-[acyl-carrier protein] <=> 3-Oxohexadecanoyl-[acp] + CO2 + Acyl-carrier protein (R04968, EC 2.3.1.179). Catalysed by 3-oxoacyl-[acyl-carrier-protein] synthase II: fabF.
- 3-Oxohexadecanoyl-[acp] <=> (3R)-3-Hydroxypalmitoyl-[acyl-carrier protein]. (3R)-3-Hydroxypalmitoyl-[acyl-carrier protein] + NADP+ <=> 3-Oxohexadecanoyl-[acp] + NADPH + H+ (R04543, EC 1.1.1.100). Catalysed by 3-oxoacyl-[acyl-carrier protein] reductase: fabG1, fabG_3, fabG_8.
- Hexadecanoic acid => Palmitoyl-CoA. ATP + Hexadecanoic acid + CoA <=> AMP + Palmitoyl-CoA + Diphosphate (R01280, EC 6.2.1.3). Catalysed by long-chain-fatty-acid---CoA ligase: CVS47_01155, fadD_1 (CVS47_01615), fadD_2 (CVS47_02676).
- Acyl-[acyl-carrier protein] + Malonyl-[acyl-carrier protein] => 3-Oxoacyl-[acyl-carrier protein]. Acyl-[acyl-carrier protein] + Malonyl-[acyl-carrier protein] <=> 3-Oxoacyl-[acyl-carrier protein] + CO2 + Acyl-carrier protein (R02768, EC 2.3.1.179). Catalysed by 3-oxoacyl-[acyl-carrier-protein] synthase II: fabF.
- 3-Oxoacyl-[acyl-carrier protein] <=> (3R)-3-Hydroxyacyl-[acyl-carrier protein]. (3R)-3-Hydroxyacyl-[acyl-carrier protein] + NADP+ <=> 3-Oxoacyl-[acyl-carrier protein] + NADPH + H+ (R02767, EC 1.1.1.100). Catalysed by 3-oxoacyl-[acyl-carrier protein] reductase: fabG1, fabG_3, fabG_8.
- Hexadecanoyl-[acp] + Malonyl-[acyl-carrier protein] => 3-Oxostearoyl-[acp]. Hexadecanoyl-[acp] + Malonyl-[acyl-carrier protein] <=> 3-Oxostearoyl-[acp] + Acyl-carrier protein + CO2 (R07762, EC 2.3.1.179). Catalysed by 3-oxoacyl-[acyl-carrier-protein] synthase II: fabF.
- 3-Oxostearoyl-[acp] <=> (3R)-3-Hydroxyoctadecanoyl-[acyl-carrier protein]. 3-Oxostearoyl-[acp] + NADPH + H+ <=> (3R)-3-Hydroxyoctadecanoyl-[acyl-carrier protein] + NADP+ (R07763, EC 1.1.1.100). Catalysed by 3-oxoacyl-[acyl-carrier protein] reductase: fabG1, fabG_3, fabG_8.
- Long-chain fatty acid => Long-chain acyl-CoA. ATP + Long-chain fatty acid + CoA <=> AMP + Diphosphate + Long-chain acyl-CoA (R00390, EC 6.2.1.3). Catalysed by long-chain-fatty-acid---CoA ligase: CVS47_01155, fadD_1, fadD_2.

## Other genes on the map
- acpP (CVS47_01493): Acyl carrier protein [K02078]

## Modules complete in this genome
- beta-Oxidation, acyl-CoA synthesis (M00086)
